Organism: Arabidopsis halleri
Source: PlantRegMap
Method: promoter scan with the factor's binding motif, no further support

Genes with the motif in their promoter (661):
Araha.0018s0007 Araha.0027s0003 Araha.0028s0001 Araha.0064s0001 Araha.0070s0004 Araha.0086s0004 Araha.0138s0001 Araha.0138s0030 Araha.0173s0004 Araha.0238s0004 Araha.0253s0001 Araha.0276s0002 Araha.0281s0006 Araha.0281s0007 Araha.0295s0002 Araha.0297s0003 Araha.0299s0013 Araha.0299s0014 Araha.0361s0006 Araha.0395s0011 Araha.0418s0004 Araha.0473s0003 Araha.0503s0002 Araha.0539s0005 Araha.0539s0006
Araha.0550s0032 Araha.0550s0051 Araha.0602s0008 Araha.0602s0020 Araha.0617s0002 Araha.0625s0006 Araha.0650s0001 Araha.0689s0001 Araha.0689s0008 Araha.0740s0008 Araha.0769s0006 Araha.0850s0007 Araha.0854s0004 Araha.0887s0010 Araha.0971s0017 Araha.0993s0004 Araha.10017s0010 Araha.10135s0003 Araha.10230s0002 Araha.10294s0001 Araha.10308s0003 Araha.1036s0002 Araha.10371s0001 Araha.10499s0002 Araha.1049s0003
Araha.10571s0001 Araha.1057s0002 Araha.10586s0003 Araha.1062s0008 Araha.10656s0015 Araha.10681s0001 Araha.10709s0001 Araha.1071s0003 Araha.10789s0012 Araha.10862s0006 Araha.10872s0001 Araha.1089s0005 Araha.10953s0003 Araha.11126s0014 Araha.11129s0009 Araha.11325s0005 Araha.1132s0001 Araha.11348s0001 Araha.11354s0001 Araha.11372s0003 Araha.1138s0016 Araha.1138s0022 Araha.11539s0002 Araha.1159s0013 Araha.11630s0003
Araha.11664s0006 Araha.11756s0028 Araha.11756s0087 Araha.11756s0088 Araha.11756s0094 Araha.11756s0140 Araha.11756s0167 Araha.11756s0180 Araha.11756s0261 Araha.11756s0263 Araha.11756s0415 Araha.11756s0416 Araha.11756s0420 Araha.11756s0423 Araha.11756s0433 Araha.11756s0444 Araha.11840s0002 Araha.12028s0002 Araha.12057s0001 Araha.12093s0001 Araha.12096s0003 Araha.12103s0001 Araha.12133s0007 Araha.12168s0008 Araha.12285s0001
Araha.12376s0003 Araha.12381s0005 Araha.12397s0005 Araha.1240s0010 Araha.12428s0004 Araha.1252s0017 Araha.12619s0010 Araha.1261s0003 Araha.12632s0007 Araha.12632s0008 Araha.12643s0002 Araha.12732s0004 Araha.12732s0025 Araha.12757s0002 Araha.12759s0002 Araha.12798s0006 Araha.1283s0003 Araha.1295s0001 Araha.1295s0002 Araha.12970s0008 Araha.12970s0011 Araha.12985s0006 Araha.12988s0007 Araha.1298s0018 Araha.13097s0001
Araha.13104s0002 Araha.13158s0002 Araha.13184s0007 Araha.13184s0008 Araha.13225s0001 Araha.13267s0001 Araha.13267s0004 Araha.13267s0005 Araha.13331s0001 Araha.13331s0002 Araha.13512s0001 Araha.13512s0002 Araha.13516s0004 Araha.13516s0005 Araha.13695s0001 Araha.13762s0003 Araha.13773s0003 Araha.13825s0002 Araha.13920s0001 Araha.13920s0008 Araha.14004s0001 Araha.14007s0006 Araha.14034s0005 Araha.1407s0026 Araha.1407s0027
Araha.1407s0028 Araha.1407s0033 Araha.1407s0050 Araha.1420s0007 Araha.14227s0007 Araha.14227s0008 Araha.14266s0001 Araha.14349s0001 Araha.14376s0005 Araha.14645s0001 Araha.14754s0004 Araha.14782s0004 Araha.14840s0004 Araha.14860s0003 Araha.14899s0005 Araha.1505s0003 Araha.1512s0004 Araha.1512s0005 Araha.1514s0005 Araha.15175s0001 Araha.15199s0002 Araha.15204s0002 Araha.15313s0001 Araha.15335s0003 Araha.15345s0002
Araha.15353s0001 Araha.15388s0005 Araha.15447s0009 Araha.15449s0001 Araha.15548s0001 Araha.15609s0001 Araha.15627s0001 Araha.15627s0003 Araha.15805s0004 Araha.15828s0002 Araha.16313s0006 Araha.16433s0001 Araha.1644s0004 Araha.16452s0004 Araha.16492s0001 Araha.16574s0004 Araha.16647s0002 Araha.16776s0004 Araha.16804s0010 Araha.16804s0020 Araha.16804s0021 Araha.17006s0005 Araha.1713s0003 Araha.1718s0002 Araha.17269s0001
Araha.17420s0004 Araha.1744s0003 Araha.1744s0012 Araha.17510s0003 Araha.17510s0004 Araha.17616s0006 Araha.17735s0001 Araha.17785s0001 Araha.17797s0002 Araha.17946s0001 Araha.17969s0004 Araha.18013s0003 Araha.1806s0005 Araha.1807s0002 Araha.18157s0001 Araha.18158s0004 Araha.18327s0005 Araha.1832s0011 Araha.18407s0002 Araha.18479s0017 Araha.18528s0002 Araha.1853s0003 Araha.18637s0002 Araha.18637s0004 Araha.18637s0006
Araha.18750s0002 Araha.18769s0001 Araha.18845s0001 Araha.19012s0003 Araha.19039s0001 Araha.19039s0002 Araha.19188s0002 Araha.19413s0003 Araha.19449s0011 Araha.1946s0004 Araha.19488s0002 Araha.19488s0003 Araha.1949s0001 Araha.1949s0002 Araha.1956s0004 Araha.19643s0001 Araha.19964s0001 Araha.19964s0002 Araha.19984s0002 Araha.20329s0002 Araha.20476s0002 Araha.20560s0010 Araha.20565s0003 Araha.2056s0007 Araha.20765s0004
Araha.21076s0001 Araha.21110s0001 Araha.21181s0002 Araha.21181s0003 Araha.21183s0002 Araha.2119s0009 Araha.2119s0014 Araha.21235s0003 Araha.2124s0004 Araha.21275s0001 Araha.21298s0001 Araha.21335s0002 Araha.21362s0005 Araha.21381s0002 Araha.21384s0001 Araha.2138s0007 Araha.21506s0005 Araha.2152s0030 Araha.2152s0045 Araha.2152s0046 Araha.21593s0001 Araha.21743s0001 Araha.2177s0014 Araha.21908s0005 Araha.2190s0004
Araha.22011s0001 Araha.22054s0001 Araha.2210s0024 Araha.22300s0001 Araha.2249s0008 Araha.22514s0004 Araha.22514s0005 Araha.2258s0020 Araha.2258s0022 Araha.22779s0003 Araha.22882s0002 Araha.2296s0004 Araha.2296s0027 Araha.23330s0004 Araha.23330s0005 Araha.23363s0006 Araha.23368s0005 Araha.23387s0001 Araha.23444s0010 Araha.23508s0002 Araha.23593s0001 Araha.23618s0001 Araha.23851s0002 Araha.24127s0002 Araha.24127s0003
Araha.24237s0006 Araha.24237s0007 Araha.2449s0005 Araha.24635s0002 Araha.2466s0001 Araha.2471s0002 Araha.24789s0003 Araha.24789s0004 Araha.24814s0002 Araha.2490s0015 Araha.24952s0001 Araha.2504s0016 Araha.2506s0014 Araha.25074s0003 Araha.25099s0004 Araha.25099s0005 Araha.25131s0001 Araha.25182s0001 Araha.25336s0004 Araha.25362s0001 Araha.25436s0002 Araha.25486s0002 Araha.25535s0001 Araha.2553s0003 Araha.2553s0005
Araha.25700s0001 Araha.25808s0002 Araha.25874s0005 Araha.25874s0011 Araha.2588s0002 Araha.2594s0006 Araha.2596s0001 Araha.25978s0001 Araha.2597s0015 Araha.2597s0016 Araha.26185s0003 Araha.2633s0001 Araha.26377s0002 Araha.26377s0003 Araha.2637s0013 Araha.26578s0002 Araha.26867s0004 Araha.2699s0001 Araha.2728s0001 Araha.27348s0004 Araha.2769s0001 Araha.2769s0002 Araha.2769s0006 Araha.2773s0003 Araha.2773s0024
Araha.2773s0025 Araha.27788s0001 Araha.2792s0002 Araha.2813s0002 Araha.2817s0007 Araha.28276s0004 Araha.28434s0003 Araha.28487s0009 Araha.2867s0005 Araha.2888s0001 Araha.28926s0004 Araha.2908s0006 Araha.2908s0009 Araha.29100s0001 Araha.29100s0003 Araha.29128s0005 Araha.29161s0002 Araha.29284s0004 Araha.29374s0002 Araha.29413s0003 Araha.29452s0001 Araha.29571s0001 Araha.29736s0003 Araha.2977s0005 Araha.2977s0008
Araha.29902s0002 Araha.2991s0003 Araha.2997s0001 Araha.30022s0002 Araha.30043s0007 Araha.3012s0001 Araha.30177s0004 Araha.3020s0002 Araha.30214s0005 Araha.3034s0012 Araha.3034s0023 Araha.30365s0006 Araha.3055s0003 Araha.30759s0004 Araha.30814s0001 Araha.3093s0027 Araha.3105s0018 Araha.3111s0002 Araha.3111s0013 Araha.31151s0002 Araha.3134s0010 Araha.3134s0011 Araha.3147s0003 Araha.3147s0006 Araha.3147s0007
Araha.31673s0007 Araha.3212s0006 Araha.32691s0004 Araha.32714s0002 Araha.32726s0001 Araha.33007s0001 Araha.3323s0008 Araha.3323s0009 Araha.33322s0002 Araha.33366s0002 Araha.3353s0008 Araha.3358s0011 Araha.33615s0001 Araha.3365s0015 Araha.3365s0019 Araha.3365s0021 Araha.33991s0001 Araha.34311s0003 Araha.34438s0006 Araha.35027s0001 Araha.3507s0001 Araha.35362s0001 Araha.3556s0005 Araha.3597s0002 Araha.3597s0017
Araha.3597s0018 Araha.36297s0006 Araha.36378s0002 Araha.3642s0005 Araha.36524s0001 Araha.36947s0002 Araha.37122s0001 Araha.3726s0006 Araha.37351s0002 Araha.37462s0001 Araha.37560s0004 Araha.37823s0001 Araha.37983s0004 Araha.37983s0005 Araha.3802s0003 Araha.3802s0008 Araha.38043s0002 Araha.3806s0018 Araha.3809s0007 Araha.3809s0009 Araha.3811s0002 Araha.38372s0002 Araha.3837s0010 Araha.3842s0008 Araha.38479s0001
Araha.39269s0002 Araha.39269s0003 Araha.3944s0002 Araha.3950s0006 Araha.39620s0003 Araha.39991s0006 Araha.39991s0008 Araha.4010s0003 Araha.4010s0004 Araha.4051s0002 Araha.40568s0003 Araha.4056s0010 Araha.4056s0011 Araha.4056s0012 Araha.40584s0002 Araha.40600s0001 Araha.41220s0004 Araha.4145s0001 Araha.4168s0017 Araha.4168s0018 Araha.41812s0002 Araha.4197s0017 Araha.4249s0017 Araha.42598s0002 Araha.4280s0013
Araha.4300s0014 Araha.4308s0002 Araha.43210s0001 Araha.43445s0001 Araha.43531s0001 Araha.44080s0001 Araha.4414s0017 Araha.4425s0013 Araha.4425s0016 Araha.4425s0018 Araha.4425s0019 Araha.4429s0006 Araha.4446s0005 Araha.4449s0004 Araha.4531s0014 Araha.4538s0029 Araha.4543s0003 Araha.45809s0005 Araha.4583s0003 Araha.46613s0001 Araha.46870s0001 Araha.4706s0007 Araha.4736s0004 Araha.4765s0007 Araha.47979s0001
Araha.4820s0003 Araha.4820s0022 Araha.4822s0005 Araha.4822s0008 Araha.4822s0009 Araha.4847s0005 Araha.4851s0003 Araha.4860s0008 Araha.4866s0009 Araha.48675s0003 Araha.48675s0004 Araha.4968s0001 Araha.4968s0002 Araha.4968s0004 Araha.5052s0020 Araha.5052s0033 Araha.5052s0038 Araha.5092s0008 Araha.5101s0001 Araha.5102s0004 Araha.5131s0006 Araha.5144s0005 Araha.5150s0003 Araha.5150s0010 Araha.5154s0004
Araha.5159s0001 Araha.5203s0001 Araha.52139s0001 Araha.52385s0001 Araha.52989s0003 Araha.5348s0015 Araha.5354s0007 Araha.5365s0003 Araha.5365s0005 Araha.5366s0014 Araha.5366s0015 Araha.5376s0001 Araha.53961s0001 Araha.5421s0011 Araha.54323s0001 Araha.5438s0009 Araha.54488s0002 Araha.5485s0008 Araha.5498s0008 Araha.5498s0010 Araha.5498s0027 Araha.5509s0005 Araha.5509s0006 Araha.5513s0002 Araha.5534s0008
Araha.55507s0003 Araha.56039s0002 Araha.56039s0003 Araha.5618s0002 Araha.5644s0005 Araha.56668s0003 Araha.5667s0005 Araha.5682s0002 Araha.5715s0004 Araha.5742s0002 Araha.57496s0005 Araha.57632s0004 Araha.57831s0001 Araha.5797s0001 Araha.5826s0005 Araha.5855s0006 Araha.5856s0001 Araha.5856s0007 Araha.5882s0001 Araha.5904s0005 Araha.5953s0007 Araha.6022s0015 Araha.6152s0005 Araha.6174s0002 Araha.6174s0015
Araha.62136s0001 Araha.6257s0007 Araha.6257s0008 Araha.6257s0012 Araha.6292s0001 Araha.6292s0008 Araha.6310s0004 Araha.6317s0002 Araha.6396s0009 Araha.6410s0001 Araha.6429s0003 Araha.6605s0003 Araha.6605s0004 Araha.6616s0002 Araha.6678s0004 Araha.6678s0006 Araha.6740s0008 Araha.6761s0010 Araha.67621s0002 Araha.6808s0004 Araha.68292s0001 Araha.6839s0004 Araha.6839s0005 Araha.6841s0004 Araha.6970s0015
Araha.7050s0009 Araha.7111s0003 Araha.71465s0002 Araha.7166s0009 Araha.7188s0004 Araha.7254s0014 Araha.7283s0004 Araha.7305s0006 Araha.7365s0003 Araha.7369s0002 Araha.7389s0003 Araha.7400s0001 Araha.7438s0004 Araha.7438s0008 Araha.7451s0001 Araha.7505s0003 Araha.7513s0015 Araha.7517s0006 Araha.7538s0007 Araha.7551s0010 Araha.7802s0007 Araha.7888s0003 Araha.7894s0001 Araha.7900s0004 Araha.7904s0010
Araha.7904s0020 Araha.8353s0001 Araha.8378s0002 Araha.8590s0001 Araha.8614s0011 Araha.8625s0005 Araha.8705s0004 Araha.8729s0001 Araha.8755s0007 Araha.8775s0002 Araha.8819s0007 Araha.8819s0011 Araha.8830s0006 Araha.8849s0002 Araha.8919s0007 Araha.9010s0002 Araha.9032s0004 Araha.9032s0006 Araha.9059s0004 Araha.9087s0006 Araha.9087s0016 Araha.9140s0004 Araha.9156s0002 Araha.9216s0002 Araha.9369s0002
Araha.9429s0001 Araha.9513s0001 Araha.9614s0011 Araha.9616s0001 Araha.9678s0001 Araha.9751s0002 Araha.9776s0011 Araha.9877s0002 Araha.9941s0007 Araha.9950s0004 Araha.9950s0005

Regulon: Araha.8482s0001 targets
